Bacterial secretion system - Hominenteromicrobium mulieris
KEGG pathway hmb03070
Organism: Hominenteromicrobium mulieris (Prokaryotes > Bacteria > Clostridia > Hominenteromicrobium)
Genes are placed on KEGG's reference pathway by orthology. The organism may not use every step.
Only part of this genome's gene assignments is listed here.
Class: Environmental Information Processing > Membrane transport

[Genes]
secA (ACI0CA_05035): preprotein translocase subunit SecA [K03070; EC 7.4.2.8]
secE (ACI0CA_12650): preprotein translocase subunit SecE [K03073]
secF (ACI0CA_09670): preprotein translocase subunit SecF [K03074]
secG (ACI0CA_11435): preprotein translocase subunit SecG [K03075]
secY (ACI0CA_15525): preprotein translocase subunit SecY [K03076]
ffh (ACI0CA_14445): signal recognition particle subunit SRP54 [K03106; EC 3.6.5.4]
ftsY (ACI0CA_08040): fused signal recognition particle receptor [K03110]
yajC (ACI0CA_07415): preprotein translocase subunit YajC [K03210]
